# Riboflavin metabolism - Trinickia caryophylli
KEGG pathway tcar00740
Organism: Trinickia caryophylli (Prokaryotes > Bacteria > Betaproteobacteria > Trinickia)
Genes are placed on KEGG's reference pathway by orthology. The organism may not use every step.
Class: Metabolism > Metabolism of cofactors and vitamins

[Riboflavin biosynthesis, plants and bacteria, GTP => riboflavin/FMN/FAD (module M00125, partly present)]
1) GTP => 2,5-Diamino-6-(5-phospho-D-ribosylamino)pyrimidin-4(3H)-one. GTP + 4 H2O <=> Formate + 2,5-Diamino-6-(5-phospho-D-ribosylamino)pyrimidin-4(3H)-one + 2 Orthophosphate (R00425, EC 3.5.4.25). Catalysed by GTP cyclohydrolase II: ribA (U0034_22195); 3,4-dihydroxy 2-butanone 4-phosphate synthase / GTP cyclohydrolase II: ribBA (U0034_04600).
2) 2,5-Diamino-6-(5-phospho-D-ribosylamino)pyrimidin-4(3H)-one => 5-Amino-6-(5'-phosphoribosylamino)uracil. 2,5-Diamino-6-(5-phospho-D-ribosylamino)pyrimidin-4(3H)-one + H2O <=> 5-Amino-6-(5'-phosphoribosylamino)uracil + Ammonia (R03459, EC 3.5.4.26). Catalysed by diaminohydroxyphosphoribosylaminopyrimidine deaminase / 5-amino-6-(5-phosphoribosylamino)uracil reductase: ribD (U0034_04545).
3) 5-Amino-6-(5'-phosphoribosylamino)uracil => 5-Amino-6-(5'-phospho-D-ribitylamino)uracil. 5-Amino-6-(5'-phospho-D-ribitylamino)uracil + NADP+ <=> 5-Amino-6-(5'-phosphoribosylamino)uracil + NADPH + H+ (R03458, EC 1.1.1.193). Catalysed by diaminohydroxyphosphoribosylaminopyrimidine deaminase / 5-amino-6-(5-phosphoribosylamino)uracil reductase: ribD.
4) 5-Amino-6-(5'-phospho-D-ribitylamino)uracil => 5-Amino-6-(1-D-ribitylamino)uracil. Reaction R07280. No gene is listed for this step.
5) New starting compound: D-Ribulose 5-phosphate => L-3,4-Dihydroxybutan-2-one 4-phosphate. D-Ribulose 5-phosphate <=> L-3,4-Dihydroxybutan-2-one 4-phosphate + Formate (R07281, EC 4.1.99.12). Catalysed by 3,4-dihydroxy 2-butanone 4-phosphate synthase: ribB (U0034_12710); 3,4-dihydroxy 2-butanone 4-phosphate synthase / GTP cyclohydrolase II: ribBA.
6) 5-Amino-6-(1-D-ribitylamino)uracil + L-3,4-Dihydroxybutan-2-one 4-phosphate => 6,7-Dimethyl-8-(D-ribityl)lumazine. 5-Amino-6-(1-D-ribitylamino)uracil + L-3,4-Dihydroxybutan-2-one 4-phosphate <=> 6,7-Dimethyl-8-(D-ribityl)lumazine + 2 H2O + Orthophosphate (R04457, EC 2.5.1.78). Catalysed by 6,7-dimethyl-8-ribityllumazine synthase: ribH (U0034_04605).
7) 6,7-Dimethyl-8-(D-ribityl)lumazine => Riboflavin. 2 6,7-Dimethyl-8-(D-ribityl)lumazine <=> Riboflavin + 5-Amino-6-(1-D-ribitylamino)uracil (R00066, EC 2.5.1.9). Catalysed by riboflavin synthase: U0034_04550.
8) Riboflavin => FMN. ATP + Riboflavin <=> ADP + FMN (R00549, EC 2.7.1.26). Catalysed by riboflavin kinase / FMN adenylyltransferase: U0034_13975.
9) FMN => FAD. ATP + FMN <=> Diphosphate + FAD (R00161, EC 2.7.7.2). Catalysed by riboflavin kinase / FMN adenylyltransferase: U0034_13975.

[Further reactions]
Reduced FMN => Dimethylbenzimidazole. Reduced FMN + Oxygen <=> Dimethylbenzimidazole + D-Erythrose 4-phosphate + H2O (R09083, EC 1.13.11.79). Catalysed by 5,6-dimethylbenzimidazole synthase: bluB (U0034_26140).
Dimethylallyl phosphate + Reduced FMN => Prenylated FMNH2. Dimethylallyl phosphate + Reduced FMN <=> Prenylated FMNH2 + Orthophosphate (R11225, EC 2.5.1.129). Catalysed by flavin prenyltransferase: U0034_03580, U0034_07190.
FMN => Reduced FMN. Reduced FMN + NADP+ <=> FMN + NADPH + H+ (R05706, EC 1.5.1.38). Catalysed by FMN reductase: msuE (U0034_24155).
Dimethylallyl diphosphate => Dimethylallyl phosphate. Dimethylallyl diphosphate + H2O <=> Dimethylallyl phosphate + Orthophosphate (R12896, EC 3.6.1.-). Catalysed by ADP-ribose diphosphatase: U0034_15505.
